# Protein biosynthesis > translation initiation > Pre-Initiation Complex (PIC) module > eIF2 Met-tRNA binding factor activity > eIF2-GDP recycling complex (eIF2B) > component eIF2B-beta

Organism: Marchantia polymorpha
Source: MapMan bin assignment (PLAZA 5.0)

Genes assigned to this bin (1):
- Mapoly0105s0017

Identifier: 17.4.1.2.3.2
Parent bin: Protein biosynthesis > translation initiation > Pre-Initiation Complex (PIC) module > eIF2 Met-tRNA binding factor activity > eIF2-GDP recycling complex (eIF2B)
